# Protein modification > lipidation > glycophosphatidylinositol (GPI) anchor addition > GPI transamidase complex > component PIG-K

Organism: Capsicum annuum
Source: MapMan bin assignment (PLAZA 5.0)

Genes assigned to this bin (2):
- CAN.G449.74
- CAN.G577.1

Identifier: 18.3.4.2.1
Parent bin: Protein modification > lipidation > glycophosphatidylinositol (GPI) anchor addition > GPI transamidase complex
